Oropetium_20150105_07866 targets
Oropetium thomaeum, PlantRegMap

Method: promoter motif matches that lie in conserved elements or pass the FunTFBS conservation filter

Targets with a functional binding site (FunTFBS) (27):
Oropetium_20150105_00322, Oropetium_20150105_00987, Oropetium_20150105_05565, Oropetium_20150105_06572, Oropetium_20150105_06808, Oropetium_20150105_07074, Oropetium_20150105_07960, Oropetium_20150105_09545, Oropetium_20150105_10031, Oropetium_20150105_10318, Oropetium_20150105_11567, Oropetium_20150105_12227, Oropetium_20150105_14676, Oropetium_20150105_15401, Oropetium_20150105_15402, Oropetium_20150105_17637, Oropetium_20150105_18397, Oropetium_20150105_21087, Oropetium_20150105_21571, Oropetium_20150105_22592, Oropetium_20150105_22593, Oropetium_20150105_22640, Oropetium_20150105_23718, Oropetium_20150105_23974, Oropetium_20150105_24166,
Oropetium_20150105_26612, Oropetium_20150105_27016

Targets with a motif in a conserved element (116):
Oropetium_20150105_00037, Oropetium_20150105_00238, Oropetium_20150105_01152, Oropetium_20150105_01355, Oropetium_20150105_01478, Oropetium_20150105_01486, Oropetium_20150105_01569, Oropetium_20150105_01579, Oropetium_20150105_01612, Oropetium_20150105_01730, Oropetium_20150105_01966, Oropetium_20150105_02095, Oropetium_20150105_02289, Oropetium_20150105_02524, Oropetium_20150105_02955, Oropetium_20150105_02968, Oropetium_20150105_03094, Oropetium_20150105_03516, Oropetium_20150105_03635, Oropetium_20150105_03735, Oropetium_20150105_03887, Oropetium_20150105_03963, Oropetium_20150105_04088, Oropetium_20150105_04174, Oropetium_20150105_05322,
Oropetium_20150105_05624, Oropetium_20150105_05863, Oropetium_20150105_05872, Oropetium_20150105_05918, Oropetium_20150105_05954, Oropetium_20150105_06033, Oropetium_20150105_06038, Oropetium_20150105_06452, Oropetium_20150105_06674, Oropetium_20150105_07050, Oropetium_20150105_08080, Oropetium_20150105_09003, Oropetium_20150105_09142, Oropetium_20150105_10161, Oropetium_20150105_10459, Oropetium_20150105_10911, Oropetium_20150105_11852, Oropetium_20150105_12298, Oropetium_20150105_12340, Oropetium_20150105_12341, Oropetium_20150105_12451, Oropetium_20150105_12821, Oropetium_20150105_13135, Oropetium_20150105_13364, Oropetium_20150105_13784,
Oropetium_20150105_14109, Oropetium_20150105_14995, Oropetium_20150105_15042, Oropetium_20150105_15319, Oropetium_20150105_15716, Oropetium_20150105_15779, Oropetium_20150105_15986, Oropetium_20150105_16079, Oropetium_20150105_16441, Oropetium_20150105_16508, Oropetium_20150105_16516, Oropetium_20150105_16636, Oropetium_20150105_16992, Oropetium_20150105_16993, Oropetium_20150105_17505, Oropetium_20150105_17545, Oropetium_20150105_17708, Oropetium_20150105_17956, Oropetium_20150105_18256, Oropetium_20150105_18369, Oropetium_20150105_18374, Oropetium_20150105_18429, Oropetium_20150105_18631, Oropetium_20150105_18820, Oropetium_20150105_19320,
Oropetium_20150105_19380, Oropetium_20150105_19390, Oropetium_20150105_20078, Oropetium_20150105_20448, Oropetium_20150105_20506, Oropetium_20150105_20507, Oropetium_20150105_20628, Oropetium_20150105_20897, Oropetium_20150105_21178, Oropetium_20150105_21204, Oropetium_20150105_21221, Oropetium_20150105_21231, Oropetium_20150105_21431, Oropetium_20150105_21637, Oropetium_20150105_22321, Oropetium_20150105_22365, Oropetium_20150105_22641, Oropetium_20150105_22758, Oropetium_20150105_22779, Oropetium_20150105_22822, Oropetium_20150105_23037, Oropetium_20150105_23154, Oropetium_20150105_23579, Oropetium_20150105_23612, Oropetium_20150105_24134,
Oropetium_20150105_24269, Oropetium_20150105_24684, Oropetium_20150105_25371, Oropetium_20150105_25372, Oropetium_20150105_25630, Oropetium_20150105_26225, Oropetium_20150105_26515, Oropetium_20150105_26543, Oropetium_20150105_26586, Oropetium_20150105_26600, Oropetium_20150105_26615, Oropetium_20150105_26823, Oropetium_20150105_27088, Oropetium_20150105_27628, Oropetium_20150105_28038, Oropetium_20150105_28437
